EMBL GEMs Kitasatospora aureofaciens DM 1: Threonine and Lysine Metabolism
Organism: Kitasatospora aureofaciens DM 1
13 reactions and 23 genes.
The model file names no subsystems; reactions are grouped by the subsystem or pathway that their identifiers have in BiGG, VMH, KEGG or MetaCyc, so a group may be only a fragment of its pathway.

- L-Aspartate + ATP <-> 4-Phospho-L-aspartate + ADP in the cytosol. Aspartate kinase (EC 2.7.2.4), encoded by IE236_RS07005.
- L-Aspartate 4-semialdehyde + Nicotinamide adenine dinucleotide phosphate + Phosphate <-> 4-Phospho-L-aspartate + H+ + Nicotinamide adenine dinucleotide phosphate - reduced in the cytosol. Aspartate-semialdehyde dehydrogenase (EC 1.2.1.11), encoded by IE236_RS05305 or IE236_RS07000.
- L-Allo-threonine + Nicotinamide adenine dinucleotide phosphate <-> L-2-Amino-3-oxobutanoate + H+ + Nicotinamide adenine dinucleotide phosphate - reduced in the cytosol. L-allo-threonine dehydrogenase (EC 1.1.1.381), encoded by IE236_RS25385.
- L-Homoserine + Nicotinamide adenine dinucleotide phosphate <-> L-Aspartate 4-semialdehyde + H+ + Nicotinamide adenine dinucleotide phosphate - reduced in the cytosol. Homoserine dehydrogenase (NADPH) (EC 1.1.1.3), encoded by IE236_RS16010.
- L-Aspartate 4-semialdehyde + Pyruvate -> 2,3-Dihydrodipicolinate + H+ + 2 H2O in the cytosol. Dihydrodipicolinate synthase, encoded by dapA or IE236_RS05300 or WP_094742958.1.
- 2,3-Dihydrodipicolinate + H+ + Nicotinamide adenine dinucleotide phosphate - reduced -> Nicotinamide adenine dinucleotide phosphate + 2,3,4,5-Tetrahydrodipicolinate in the cytosol. Dihydrodipicolinate reductase (NADPH) (EC 1.3.1.26), encoded by dapB.
- H2O + Succinyl-CoA + 2,3,4,5-Tetrahydrodipicolinate -> Coenzyme A + N-Succinyl-2-L-amino-6-oxoheptanedioate in the cytosol. Tetrahydrodipicolinate succinylase (EC 2.3.1.117), encoded by dapD or WP_043388200.1.
- 2-Oxoglutarate + N-Succinyl-LL-2,6-diaminoheptanedioate <-> L-Glutamate + N-Succinyl-2-L-amino-6-oxoheptanedioate in the cytosol. Succinyldiaminopimelate transaminase (EC 2.6.1.17), encoded by IE236_RS16990 or dapC.
- ATP + L-Homoserine -> ADP + H+ + O-Phospho-L-homoserine in the cytosol. Homoserine kinase (EC 2.7.1.39), encoded by thrB.
- H2O + O-Phospho-L-homoserine -> Phosphate + L-Threonine in the cytosol. Threonine synthase (EC 4.2.3.1), encoded by IE236_RS35855 or thrC or WP_078938662.1 or WP_094742917.1.
- H2O + N-Succinyl-LL-2,6-diaminoheptanedioate -> LL-2,6-Diaminoheptanedioate + Succinate in the cytosol. Succinyl-diaminopimelate desuccinylase (EC 3.5.1.18), encoded by dapE or WP_030597535.1.
- LL-2,6-Diaminoheptanedioate <-> Meso-2,6-Diaminoheptanedioate in the cytosol. Diaminopimelate epimerase (EC 5.1.1.7), encoded by dapF.
- Meso-2,6-Diaminoheptanedioate + H+ -> CO2 + L-Lysine in the cytosol. Diaminopimelate decarboxylase (EC 4.1.1.20), encoded by lysA or IE236_RS13460.

Genes: IE236_RS05305, IE236_RS07000, IE236_RS07005, IE236_RS25385, lysA, IE236_RS13460, dapF, dapB, dapA, IE236_RS05300, WP_094742958.1, IE236_RS16010, thrB, dapE, WP_030597535.1, IE236_RS16990, dapC, dapD, WP_043388200.1, IE236_RS35855, thrC, WP_078938662.1, WP_094742917.1